CTP biosynthesis via de novo pathway in Gordonia namibiensis NBRC 108229

Class: Pyrimidine metabolism. Proteins placed by automatic annotation (unreviewed entries).

Sub-pathway: UDP from UMP (UMPK route)
Step 1 of 1: UMP kinase (EC 2.7.4.22). Genes: pyrH (GONAM_16_01480, K6X3I4)
  UMP + ATP = UDP + ADP [RHEA:24400]

Sub-pathway: CTP from UDP
Step 2 of 2: CTP synthase (glutamine hydrolyzing) (EC 6.3.4.2). Genes: pyrG (GONAM_02_03390, K6XJ28)
  UTP + L-glutamine + ATP + H2O = CTP + L-glutamate + ADP + phosphate + 2 H(+) [RHEA:26426]
